L-lysine biosynthesis via DAP pathway in Novipirellula herctigrandis

Class: Amino-acid biosynthesis. Proteins placed by automatic annotation (unreviewed entries).

Sub-pathway: (S)-tetrahydrodipicolinate from L-aspartate
Step 1 of 4: aspartate kinase (EC 2.7.2.4). Genes: lysC (CA13_48190, A0A5C5Z7R8)
  L-aspartate + ATP = 4-phospho-L-aspartate + ADP [RHEA:23776]
Step 2 of 4: aspartate-semialdehyde dehydrogenase (EC 1.2.1.11). Genes: asd2 (CA13_45900, A0A5C5Z7Q5)
  L-aspartate 4-semialdehyde + phosphate + NADP(+) = 4-phospho-L-aspartate + NADPH + H(+) [RHEA:24284]
Step 3 of 4: 4-hydroxy-tetrahydrodipicolinate synthase (EC 4.3.3.7). Genes: dapA_1 (CA13_05390, A0A5C5YWJ3), dapA_2 (CA13_13410, A0A5C5YYD1)
  L-aspartate 4-semialdehyde + pyruvate = (2S,4S)-4-hydroxy-2,3,4,5-tetrahydrodipicolinate + H2O + H(+) [RHEA:34171]
Step 4 of 4: 4-hydroxy-tetrahydrodipicolinate reductase (EC 1.17.1.8). Genes: dapB (CA13_45750, A0A5C5Z707)
  (S)-2,3,4,5-tetrahydrodipicolinate + NADP(+) + H2O = (2S,4S)-4-hydroxy-2,3,4,5-tetrahydrodipicolinate + NADPH + H(+) [RHEA:35331]
  (S)-2,3,4,5-tetrahydrodipicolinate + NAD(+) + H2O = (2S,4S)-4-hydroxy-2,3,4,5-tetrahydrodipicolinate + NADH + H(+) [RHEA:35323]

Sub-pathway: DL-2,6-diaminopimelate from LL-2,6-diaminopimelate
Step 1 of 1: diaminopimelate epimerase (EC 5.1.1.7). Genes: dapF (CA13_59780, A0A5C5ZAU2)
  (2S,6S)-2,6-diaminopimelate = meso-2,6-diaminopimelate [RHEA:15393]

Sub-pathway: L-lysine from DL-2,6-diaminopimelate
Step 1 of 1: diaminopimelate decarboxylase (EC 4.1.1.20). Genes: lysA (CA13_21570, A0A5C5Z1L4)
  meso-2,6-diaminopimelate + H(+) = L-lysine + CO2 [RHEA:15101]
